Exchange/demand reaction in Sneathia sanguinegens CCUG41628
Subsystem of AGORA2 Sneathia sanguinegens CCUG41628, a genome-scale metabolic model of Sneathia sanguinegens CCUG41628, version 2.01. It holds 120 reactions and 101 genes.

- ATP + H2O -> ADP + H+ + phosphate in the cytosol. Demand for ATP, Cytosolic, no gene assigned. MetaNetX MNXR892.
- -> DNA replication in the cytosol. DNA replication, encoded by unknown gene and (AWT65_RS02950 or AWT65_RS04835) and AWT65_RS03685 and AWT65_RS04090 and unknown gene and AWT65_RS05000 and AWT65_RS05365 and unknown gene and AWT65_RS00495 and AWT65_RS04995 and AWT65_RS04500 and unknown gene and AWT65_RS01645 and unknown genes and AWT65_RS00170 and (AWT65_RS02510 or AWT65_RS04845) and unknown genes and AWT65_RS01325 and AWT65_RS04000 and AWT65_RS01825.
- -> Protein biosynthesis in the cytosol. Protein biosynthesis, encoded by AWT65_RS02215 and AWT65_RS01810 and AWT65_RS00480 and AWT65_RS01270 and AWT65_RS03030 and AWT65_RS02525 and AWT65_RS03390 and AWT65_RS02210 and AWT65_RS04165 and AWT65_RS03375 and AWT65_RS02540 and AWT65_RS01625 and AWT65_RS01000 and AWT65_RS03400 and AWT65_RS05370 and AWT65_RS03380 and AWT65_RS04455 and unknown gene and AWT65_RS01805 and AWT65_RS02200 and AWT65_RS01835 and AWT65_RS05825 and AWT65_RS02300 and AWT65_RS00475 and AWT65_RS04005 and AWT65_RS02245 and AWT65_RS02285 and AWT65_RS03180 and AWT65_RS02275 and AWT65_RS02240 and AWT65_RS04770 and AWT65_RS03385 and AWT65_RS02260 and AWT65_RS01815 and AWT65_RS02235 and AWT65_RS02185 and AWT65_RS04745 and AWT65_RS02355 and AWT65_RS02495 and AWT65_RS02225 and AWT65_RS00110 and AWT65_RS05170 and AWT65_RS00450 and AWT65_RS02265 and unknown gene and AWT65_RS02270 and AWT65_RS05665 and AWT65_RS00145 and AWT65_RS01300 and AWT65_RS02500 and AWT65_RS02295 and AWT65_RS05570 and AWT65_RS02045 and AWT65_RS05240 and AWT65_RS00845 and AWT65_RS03805 and AWT65_RS02280 and AWT65_RS04720 and AWT65_RS03830 and AWT65_RS01330 and AWT65_RS02535 and AWT65_RS02180 and AWT65_RS02290 and AWT65_RS01320 and AWT65_RS03700 and AWT65_RS02255 and AWT65_RS00140 and AWT65_RS04975 and AWT65_RS02250 and AWT65_RS04755 and AWT65_RS02230 and AWT65_RS02220 and AWT65_RS04725 and AWT65_RS02465 and AWT65_RS04980 and AWT65_RS02205 and AWT65_RS04490.
- -> RNA transcription in the cytosol. RNA transcription, encoded by AWT65_RS00155 and AWT65_RS01420 and unknown gene and AWT65_RS04395 and AWT65_RS03395 and unknown gene and AWT65_RS04245 and (AWT65_RS00175 or AWT65_RS01180) and unknown genes and AWT65_RS00150 and AWT65_RS04370 and AWT65_RS05375.
Boundary reactions, cytosol, leaves the system: 4-Hydroxy-benzyl alcohol; 5-deoxyribose.
Boundary reactions, extracellular space, both ways: meso-2,6-Diaminoheptanedioate; 4-hydroxybenzoate; L-cysteate(1-); Acetate; Acetaldehyde; N-acetyl-D-glucosamine; L-alanine; L-alanyl-L-aspartate; L-alanyl-L-glutamine; L-alanyl-L-glutamate; L-alanylglycine; L-alanyl-L-histidine; L-alanyl-L-leucine; L-alanyl-L-threonine; D-Arabinose; L-arabinose; Arbutin; L-arginine; butanesulfonate; calcium(2+); Cadmium; L-cysteinylglycine; Chloride; Carbon dioxide; Co2+; chromate; Cu2+; 2-deoxyadenosine; laurate; ethanesulfonate; Ethanol; Fe3+; Folate; Formate; D-Fructose; Fumarate; galactitol; D-Glucosamine; D-glucose; L-glutamine; L-glutamate; Glycyl-L-asparagine; Glycyl-L-aspartate; Gly-Cys; Glycyl-L-glutamine; Glycyl-L-glutamate; Glycylleucine; Glycyl-L-methionine; Glycylphenylalanine; Glycylproline; Glycyl-L-tyrosine; proton; Water; hexanesulfonate; Hg2+; L-histidine; Hypoxanthine; L-isoleucine; Isethionic acid; potassium; D-lactate; L-lactate; L-leucine; L-lysine; Maltose; Maltohexaose; maltotriose; D-Mannose; Melibiose; D-Methionine; L-methionine; L-methionyl-L-alanine; L-methionine-R-sulfoxide; L-Methionine Sulfoxide; magnesium; Mn2+; D-Mannitol; 3-(n-Morpholino)Propanesulfonic Acid; Menaquinone 7; methanesulfonate; Sodium; Nicotinate; Ammonium; O2; octadecanoate (n-C18:0); Ornithine; Lead; L-phenylalanine; Protoheme; hydrogenphosphate; (R)-Pantothenate; Putrescine; Ubiquinone-8; Raffinose; Riboflavin; Salicin; D-glucitol; L-serine; Siroheme; sulfate; Spermidine; Succinate; Sucrose; sulfoacetate; Taurine; Thiamin; L-threonine; Trehalose; L-tryptophan; uracil; L-valine; Zinc.
Boundary reactions, cytosol, both ways: Produced biomass; Peptidoglycan polymer (n-1 subunits).